Organism: Solanum pennellii
Source: PlantRegMap
Method: promoter scan with the factor's binding motif, no further support

Genes with the motif in their promoter (440):
Sopen00g003480, Sopen00g003490, Sopen00g005600, Sopen00g006210, Sopen00g006550, Sopen01g004720, Sopen01g005770, Sopen01g007320, Sopen01g008440, Sopen01g008970, Sopen01g009240, Sopen01g009850, Sopen01g010270, Sopen01g011720, Sopen01g012840, Sopen01g014590, Sopen01g015120, Sopen01g016840, Sopen01g019130, Sopen01g020330, Sopen01g020340, Sopen01g020720, Sopen01g022290, Sopen01g022720, Sopen01g023550,
Sopen01g023940, Sopen01g024300, Sopen01g025350, Sopen01g025780, Sopen01g029000, Sopen01g029180, Sopen01g031120, Sopen01g036340, Sopen01g037170, Sopen01g042800, Sopen01g042810, Sopen01g042820, Sopen01g043300, Sopen01g043330, Sopen01g046740, Sopen01g050560, Sopen01g051870, Sopen01g053100, Sopen01g053260, Sopen01g054170, Sopen02g002500, Sopen02g004140, Sopen02g005570, Sopen02g006400, Sopen02g009000,
Sopen02g009060, Sopen02g009100, Sopen02g009380, Sopen02g009430, Sopen02g010900, Sopen02g011090, Sopen02g011200, Sopen02g011510, Sopen02g014090, Sopen02g018670, Sopen02g018970, Sopen02g020150, Sopen02g023860, Sopen02g027380, Sopen02g028130, Sopen02g029780, Sopen02g029810, Sopen02g030780, Sopen02g031220, Sopen02g032970, Sopen02g034890, Sopen02g036030, Sopen02g036350, Sopen02g037630, Sopen02g038150,
Sopen02g039160, Sopen03g003200, Sopen03g007090, Sopen03g007500, Sopen03g008980, Sopen03g009210, Sopen03g009320, Sopen03g009700, Sopen03g013340, Sopen03g014990, Sopen03g016510, Sopen03g016590, Sopen03g016970, Sopen03g017230, Sopen03g017480, Sopen03g017720, Sopen03g017930, Sopen03g018360, Sopen03g019000, Sopen03g019370, Sopen03g020100, Sopen03g020570, Sopen03g021060, Sopen03g021170, Sopen03g022450,
Sopen03g022590, Sopen03g024030, Sopen03g024140, Sopen03g025570, Sopen03g025670, Sopen03g025710, Sopen03g026230, Sopen03g026910, Sopen03g027780, Sopen03g028520, Sopen03g028870, Sopen03g029360, Sopen03g030800, Sopen03g033230, Sopen03g033300, Sopen03g033310, Sopen03g033360, Sopen03g033850, Sopen03g037390, Sopen03g037500, Sopen04g005380, Sopen04g005570, Sopen04g007700, Sopen04g008790, Sopen04g009210,
Sopen04g010060, Sopen04g011980, Sopen04g012110, Sopen04g012380, Sopen04g012440, Sopen04g014460, Sopen04g015160, Sopen04g015270, Sopen04g015370, Sopen04g015810, Sopen04g016220, Sopen04g016620, Sopen04g016720, Sopen04g017200, Sopen04g018750, Sopen04g018900, Sopen04g019120, Sopen04g019410, Sopen04g019860, Sopen04g019870, Sopen04g019920, Sopen04g020680, Sopen04g021130, Sopen04g021980, Sopen04g022050,
Sopen04g022120, Sopen04g022440, Sopen04g024960, Sopen04g025060, Sopen04g028860, Sopen04g031600, Sopen04g031670, Sopen04g034490, Sopen04g035510, Sopen04g036590, Sopen05g002120, Sopen05g002500, Sopen05g002570, Sopen05g008750, Sopen05g010160, Sopen05g010350, Sopen05g010470, Sopen05g012010, Sopen05g012100, Sopen05g012230, Sopen05g012810, Sopen05g013080, Sopen05g014480, Sopen05g015320, Sopen05g015980,
Sopen05g016210, Sopen05g016920, Sopen05g017240, Sopen05g017250, Sopen05g017540, Sopen05g018800, Sopen05g019580, Sopen05g020280, Sopen05g021030, Sopen05g021690, Sopen05g022700, Sopen05g023910, Sopen05g026610, Sopen05g027730, Sopen05g028050, Sopen05g029730, Sopen05g030500, Sopen05g030800, Sopen05g034200, Sopen06g002820, Sopen06g005280, Sopen06g006230, Sopen06g006540, Sopen06g007990, Sopen06g008930,
Sopen06g008940, Sopen06g009520, Sopen06g010580, Sopen06g010720, Sopen06g011380, Sopen06g012240, Sopen06g013590, Sopen06g013680, Sopen06g013710, Sopen06g014810, Sopen06g017410, Sopen06g021090, Sopen06g022200, Sopen06g024680, Sopen06g024840, Sopen06g026260, Sopen06g026810, Sopen06g028170, Sopen06g028410, Sopen06g029900, Sopen06g030780, Sopen06g033670, Sopen07g002370, Sopen07g003700, Sopen07g005550,
Sopen07g006420, Sopen07g008370, Sopen07g008620, Sopen07g008630, Sopen07g009700, Sopen07g009710, Sopen07g010150, Sopen07g010180, Sopen07g011130, Sopen07g011650, Sopen07g012180, Sopen07g012790, Sopen07g012940, Sopen07g014260, Sopen07g016080, Sopen07g016820, Sopen07g017020, Sopen07g017660, Sopen07g017690, Sopen07g018010, Sopen07g019970, Sopen07g021850, Sopen07g021970, Sopen07g022460, Sopen07g022680,
Sopen07g022990, Sopen07g024300, Sopen07g025040, Sopen07g025550, Sopen07g025580, Sopen07g026360, Sopen07g028020, Sopen07g028480, Sopen07g028490, Sopen07g030070, Sopen07g030120, Sopen07g031590, Sopen08g001290, Sopen08g001360, Sopen08g003450, Sopen08g007100, Sopen08g007220, Sopen08g008580, Sopen08g008660, Sopen08g009440, Sopen08g009630, Sopen08g010370, Sopen08g011850, Sopen08g012420, Sopen08g012670,
Sopen08g013590, Sopen08g014580, Sopen08g014990, Sopen08g015210, Sopen08g016140, Sopen08g016240, Sopen08g016390, Sopen08g016570, Sopen08g017990, Sopen08g018170, Sopen08g018180, Sopen08g020550, Sopen08g020600, Sopen08g023370, Sopen08g026380, Sopen08g028540, Sopen09g001140, Sopen09g003330, Sopen09g007960, Sopen09g008430, Sopen09g008520, Sopen09g008860, Sopen09g010050, Sopen09g010200, Sopen09g012060,
Sopen09g012310, Sopen09g012480, Sopen09g012490, Sopen09g013660, Sopen09g014600, Sopen09g014650, Sopen09g015020, Sopen09g016160, Sopen09g016960, Sopen09g016970, Sopen09g017190, Sopen09g017480, Sopen09g018160, Sopen09g018280, Sopen09g018690, Sopen09g019270, Sopen09g019460, Sopen09g019510, Sopen09g019680, Sopen09g020330, Sopen09g020360, Sopen09g020410, Sopen09g021270, Sopen09g021560, Sopen09g022940,
Sopen09g025620, Sopen09g027890, Sopen09g028460, Sopen09g029330, Sopen09g031030, Sopen09g032460, Sopen09g033430, Sopen09g034360, Sopen09g034550, Sopen09g036350, Sopen10g005990, Sopen10g006310, Sopen10g007550, Sopen10g009630, Sopen10g009760, Sopen10g010150, Sopen10g010400, Sopen10g011070, Sopen10g011150, Sopen10g011370, Sopen10g012630, Sopen10g013140, Sopen10g014350, Sopen10g016120, Sopen10g016460,
Sopen10g016560, Sopen10g016570, Sopen10g017060, Sopen10g017510, Sopen10g018570, Sopen10g018580, Sopen10g018860, Sopen10g019690, Sopen10g020100, Sopen10g022350, Sopen10g022560, Sopen10g022620, Sopen10g023360, Sopen10g023770, Sopen10g025480, Sopen10g026510, Sopen10g026650, Sopen10g026820, Sopen10g028280, Sopen10g028850, Sopen10g029730, Sopen10g030500, Sopen10g031680, Sopen11g002070, Sopen11g004170,
Sopen11g007430, Sopen11g007950, Sopen11g008730, Sopen11g010830, Sopen11g011710, Sopen11g011940, Sopen11g013000, Sopen11g013860, Sopen11g013950, Sopen11g014320, Sopen11g014920, Sopen11g015080, Sopen11g016770, Sopen11g016970, Sopen11g017110, Sopen11g017410, Sopen11g017460, Sopen11g018190, Sopen11g018360, Sopen11g019670, Sopen11g022060, Sopen11g022240, Sopen11g023820, Sopen11g024420, Sopen11g024650,
Sopen11g024960, Sopen11g025660, Sopen11g026490, Sopen11g030020, Sopen12g002260, Sopen12g003680, Sopen12g005010, Sopen12g005640, Sopen12g006250, Sopen12g009590, Sopen12g010000, Sopen12g010740, Sopen12g010760, Sopen12g011350, Sopen12g011450, Sopen12g012190, Sopen12g012200, Sopen12g012580, Sopen12g012910, Sopen12g014530, Sopen12g015510, Sopen12g015680, Sopen12g015830, Sopen12g016040, Sopen12g016060,
Sopen12g017890, Sopen12g019320, Sopen12g021110, Sopen12g021250, Sopen12g025080, Sopen12g025120, Sopen12g026680, Sopen12g028470, Sopen12g029180, Sopen12g030810, Sopen12g031330, Sopen12g033690, Sopen12g034790, Sopen12g034920, Sopen12g034970

Regulon: Sopen06g030050 targets
